Organism: Mus musculus (translated from human by orthology)
Evidence: text mining, prediction, high-throughput screens or automatic expansion of pathway diagrams; not curated as such by hand

Text-mined or predicted regulation:
- Transcription factors without a cited paper, each regulates transcription of [this gene product]: Cebpa, Ctcf, Egr1, Esr1, Foxa1, Gata3, Hnf4a, Prdm14, Sox2, Stat1, Tfap2c [PAZAR, DoRothEA confidence D]; Tcf12, Zeb1 [ENCODE-distal]

Target: Capn9
Identifier: Q9D805
Protein name: Calpain-9